Coenzyme A biosynthesis in Halosimplex rubrum

Class: Cofactor biosynthesis. Proteins placed by automatic annotation (unreviewed entries).

Sub-pathway: CoA from (R)-pantothenate
Step 3 of 5: phosphopantothenoylcysteine decarboxylase (EC 4.1.1.36); phosphopantothenate--cysteine ligase (CTP) (EC 6.3.2.5). Genes: coaBC (HZS55_19320, A0A7D5T060)
  N-[(R)-4-phosphopantothenoyl]-L-cysteine + H(+) = (R)-4'-phosphopantetheine + CO2 [RHEA:16793]
  (R)-4'-phosphopantothenate + L-cysteine + CTP = N-[(R)-4-phosphopantothenoyl]-L-cysteine + CMP + diphosphate + H(+) [RHEA:19397]
Step 4 of 5: pantetheine-phosphate adenylyltransferase (EC 2.7.7.3). Genes: coaD (HZS55_18525, A0A7D5P2A2)
  (R)-4'-phosphopantetheine + ATP + H(+) = 3'-dephospho-CoA + diphosphate [RHEA:19801]

Not placed at a step:
Member: 3-methyl-2-oxobutanoate hydroxymethyltransferase (EC 2.1.2.11). Genes: panB (HZS55_21725, A0A7D5T0R2)
  (6R)-5,10-methylene-5,6,7,8-tetrahydrofolate + 3-methyl-2-oxobutanoate + H2O = 2-dehydropantoate + (6S)-5,6,7,8-tetrahydrofolate [RHEA:11824]
Member: aspartate 1-decarboxylase (EC 4.1.1.11). Genes: mfnA (HZS55_08855, A0A7D5TCL6)
  L-aspartate + H(+) = beta-alanine + CO2 [RHEA:19497]
Member: 4-phosphopantoate--beta-alanine ligase (EC 6.3.2.36). Genes: HZS55_08705 (A0A7D5SQ63)
  (R)-4-phosphopantoate + beta-alanine + ATP = (R)-4'-phosphopantothenate + AMP + diphosphate + H(+) [RHEA:27930]
Member: pantoate kinase (EC 2.7.1.169). Genes: HZS55_08725 (A0A7D5T424)
  (R)-pantoate + ATP = (R)-4-phosphopantoate + ADP + H(+) [RHEA:28246]
Member: GTP-dependent dephospho-CoA kinase (EC 2.7.1.237). Genes: HZS55_03015 (A0A7D5TM46)
  3'-dephospho-CoA + GTP = GDP + CoA + H(+) [RHEA:61156]
Member: 2-dehydropantoate 2-reductase (EC 1.1.1.169). Genes: HZS55_00530 (A0A7D5NY25)
  (R)-pantoate + NAD(+) = 2-dehydropantoate + NADH + H(+) [RHEA:61292]
  (R)-pantoate + NADP(+) = 2-dehydropantoate + NADPH + H(+) [RHEA:16233]
